Organism: Streptococcus pneumoniae TIGR4 ATCC BAA-334, genome GCF_000006885.1 (Bacilli); 2 of 4 orthologous groups of one pathway present.

- SerB, Phosphoserine phosphatase (COG0560; EC 3.1.3.3): SP_RS12785 (WP_001808482.1, 123 aa), SP_RS12790 (WP_186004740.1, 67 aa)
  (1) O-phospho-L-serine + H2O = L-serine + phosphate. (2) O-phospho-D-serine + H2O = D-serine + phosphate
- GlyA, Glycine/serine hydroxymethyltransferase (COG0112; EC 2.1.2.1): SP_RS05085 (WP_000575527.1, 418 aa)
  (6R)-5,10-methylene-5,6,7,8-tetrahydrofolate + glycine + H2O = (6S)-5,6,7,8-tetrahydrofolate + L-serine
Not found in this genome: SerA (COG0111), SerC (COG1932)

Pathway or system: Serine biosynthesis.
